Pathway: Salivary secretion - Lemur catta (Ring-tailed lemur)
KEGG pathway lcat04970
Organism: Lemur catta (Ring-tailed lemur) (Eukaryotes > Animals > Mammals > Primates)
The steps and any description are KEGG's general ones. This genome's genes are matched to them by orthology.
Class: Organismal Systems > Digestive system

Interactions and regulation (reference wiring, genes placed by orthology):
- Key: -> activation, -| inhibition, => induced expression, =| repressed expression, --- binding, -+- dissociation, ..> indirect effect, -/- lost interaction, ... state change.
- L-Noradrenaline -> ADRB1/ADRB2/ADRB3; ADRA1A/ADRA1B/ADRA1D
- ADRB1/ADRB2/ADRB3 -> 123622308 [GNAS]/123622310 [GNAS]
- 123622308 [GNAS]/123622310 [GNAS] -> ADCY1 group (ADCY1, ADCY2, ADCY3, ADCY4, ADCY5, ADCY6, ADCY7, ADCY8, ADCY9)
- ADCY1 group -> 3',5'-Cyclic AMP
- 3',5'-Cyclic AMP -> PRKACB/PRKACA
- PRKACB/PRKACA ..> VAMP2
- ADRA1A/ADRA1B/ADRA1D -> GNAQ
- GNAQ -> PLCB4 group (PLCB4, PLCB1, PLCB2, PLCB3)
- PLCB4 group -> Diacylglycerol; D-myo-Inositol 1,4,5-trisphosphate
- Diacylglycerol -> PRKCA/PRKCB/PRKCG
- D-myo-Inositol 1,4,5-trisphosphate -> ITPR1/ITPR2/ITPR3
- Acetylcholine -> CHRM3
- CHRM3 -> GNAQ
- Calcium cation -> CALML3 group (CALML3, CALML5, CALM3, CALML4, CALML6, CALM2, CALM1, 123636681 [CALM])
- Calcium cation ..> KCNN4; KCNMA1; BEST2; AQP5
- CALML3 group -> NOS1
- NOS1 -> Nitric oxide
- Nitric oxide -> GUCY1A1 group (GUCY1A1, GUCY1A2, GUCY1B1, 123649083 [GUCY1B])
- GUCY1A1 group -> 3',5'-Cyclic GMP
- 3',5'-Cyclic GMP -> PRKG1/PRKG2
- PRKG1/PRKG2 -> CD38/BST1
- CD38/BST1 -> Cyclic ADP-ribose
- Cyclic ADP-ribose -> RYR3
- AQP5 ... AQP5

Genes:
- AMY2B (123634963): alpha-amylase 2B [K01176; EC 3.2.1.1]
- CD38 (123637315): ADP-ribosyl cyclase/cyclic ADP-ribose hydrolase 1 [K01242; EC 3.2.2.6, 2.4.99.20]
- FXYD2 (123641530): sodium/potassium-transporting ATPase subunit gamma isoform X1 [K01538]
- ATP1A3 (123624054): sodium/potassium-transporting ATPase subunit alpha-3 isoform X1 [K01539; EC 7.2.2.13]
- ATP1A1 (123635097): sodium/potassium-transporting ATPase subunit alpha-1 [K01539; EC 7.2.2.13]
- 123635182: sodium\/potassium-transporting ATPase subunit alpha-2 isoform X1 [K01539; EC 7.2.2.13]
- 123635183: sodium\/potassium-transporting ATPase subunit alpha-4 [K01539; EC 7.2.2.13]
- ATP1B4 (123628796): protein ATP1B4 isoform X1 [K01540]
- ATP1B3 (123630115): sodium/potassium-transporting ATPase subunit beta-3 [K01540]
- ATP1B1 (123635337): sodium/potassium-transporting ATPase subunit beta-1 [K01540]
- ATP1B2 (123650896): sodium/potassium-transporting ATPase subunit beta-2 [K01540]
- CALML3 (123623035): calmodulin-like protein 3 [K02183]
- CALML5 (123623036): calmodulin-like protein 5 [K02183]
- CALM3 (123623919): calmodulin-3 [K02183]
- CALML4 (123631755): calmodulin-like protein 4 [K02183]
- CALML6 (123634905): LOW QUALITY PROTEIN: calmodulin-like protein 6 [K02183]
- 123636681: calmodulin-alpha-like [K02183]
- CALM2 (123636893): calmodulin-2 [K02183]
- CALM1 (123645611): calmodulin-1 [K02183]
- PRKCA (123621118): protein kinase C alpha type isoform X1 [K02677; EC 2.7.11.13]
- CHRM3 (123627599): muscarinic acetylcholine receptor M3 [K04131]
- ADRA1A (123626643): alpha-1A adrenergic receptor isoform X1 [K04135]
- ADRA1B (123638882): alpha-1B adrenergic receptor [K04136]
- ADRA1D (123622561): alpha-1D adrenergic receptor [K04137]
- ADRB1 (123650240): beta-1 adrenergic receptor [K04141]
- ADRB2 (123638093): beta-2 adrenergic receptor [K04142]
- ADRB3 (123626686): beta-3 adrenergic receptor [K04143]
- PRKACB (123635476): cAMP-dependent protein kinase catalytic subunit beta isoform X1 [K04345; EC 2.7.11.11]
- PRKACA (123637748): cAMP-dependent protein kinase catalytic subunit alpha isoform X1 [K04345; EC 2.7.11.11]
- 123622308: neuroendocrine secretory protein 55-like [K04632]
- 123622310: guanine nucleotide-binding protein G(s) subunit alpha isoforms short isoform X1 [K04632]
- GNAQ (123646308): guanine nucleotide-binding protein G(q) subunit alpha [K04634]
- KCNMA1 (123650054): potassium large conductance calcium-activated channel subfamily M alpha member 1 [K04936]
- KCNN4 (123624011): potassium intermediate/small conductance calcium-activated channel subfamily N member 4 [K04945]
- ITPR1 (123623574): inositol 1,4,5-trisphosphate receptor type 1 isoform X1 [K04958]
- ITPR2 (123639915): inositol 1,4,5-trisphosphate receptor type 2 isoform X1 [K04959]
- ITPR3 (123632820): inositol 1,4,5-trisphosphate receptor type 3 isoform X1 [K04960]
- RYR3 (123632875): ryanodine receptor 3 [K04963]
- 123646926: transient receptor potential cation channel subfamily V member 6 [K04975]
- SLC9A1 (123634341): sodium/hydrogen exchanger 1 [K05742]
- ATP2B4 (123627012): plasma membrane calcium-transporting ATPase 4 isoform X1 [K05850; EC 7.2.2.10]
- ATP2B3 (123628453): LOW QUALITY PROTEIN: plasma membrane calcium-transporting ATPase 3 [K05850; EC 7.2.2.10]
- ATP2B2 (123638112): plasma membrane calcium-transporting ATPase 2 isoform X1 [K05850; EC 7.2.2.10]
- ATP2B1 (123639459): plasma membrane calcium-transporting ATPase 1 isoform X1 [K05850; EC 7.2.2.10]
- PLCB4 (123622057): 1-phosphatidylinositol 4,5-bisphosphate phosphodiesterase beta-4 isoform X1 [K05858; EC 3.1.4.11]
- PLCB1 (123622065): 1-phosphatidylinositol 4,5-bisphosphate phosphodiesterase beta-1 isoform X1 [K05858; EC 3.1.4.11]
- PLCB2 (123624366): 1-phosphatidylinositol 4,5-bisphosphate phosphodiesterase beta-2 isoform X1 [K05858; EC 3.1.4.11]
- PLCB3 (123641430): 1-phosphatidylinositol 4,5-bisphosphate phosphodiesterase beta-3 isoform X1 [K05858; EC 3.1.4.11]
- PRKG1 (123650455): cGMP-dependent protein kinase 1 isoform X1 [K07376; EC 2.7.11.12]
- ADCY1 (123647256): adenylate cyclase type 1 [K08041; EC 4.6.1.1]
- ADCY2 (123648063): adenylate cyclase type 2 [K08042; EC 4.6.1.1]
- ADCY3 (123636670): adenylate cyclase type 3 [K08043; EC 4.6.1.1]
- ADCY4 (123650680): adenylate cyclase type 4 isoform X1 [K08044; EC 4.6.1.1]
- ADCY5 (123630472): adenylate cyclase type 5 isoform X1 [K08045; EC 4.6.1.1]
- ADCY6 (123640442): adenylate cyclase type 6 isoform X1 [K08046; EC 4.6.1.1]
- ADCY7 (123625466): adenylate cyclase type 7 isoform X1 [K08047; EC 4.6.1.1]
- ADCY8 (123644339): adenylate cyclase type 8 isoform X1 [K08048; EC 4.6.1.1]
- ADCY9 (123632319): adenylate cyclase type 9 isoform X1 [K08049; EC 4.6.1.1]
- AQP5 (123640395): aquaporin-5 isoform X1 [K09867]
- SLC12A2 (123648625): solute carrier family 12 member 2 isoform X1 [K10951]
- GUCY1A1 (123638509): guanylate cyclase soluble subunit alpha-1 [K12318; EC 4.6.1.2]
- GUCY1A2 (123641753): guanylate cyclase soluble subunit alpha-2 isoform X1 [K12318; EC 4.6.1.2]
- GUCY1B1 (123638510): guanylate cyclase soluble subunit beta-1 isoform X1 [K12319; EC 4.6.1.2]
- 123649083: guanylate cyclase soluble subunit beta-2-like [K12319; EC 4.6.1.2]
- LPO (123620436): lactoperoxidase [K12550; EC 1.11.1.7]
- NOS1 (123626251): nitric oxide synthase, brain [K13240; EC 1.14.13.39]
- VAMP2 (123650922): vesicle-associated membrane protein 2 [K13504]
- SLC4A2 (123647512): anion exchange protein 2 isoform X1 [K13855]
- BEST2 (123637206): bestrophin-2 [K13879]
- 123622604: cystatin-C-like [K13899]
- 123622606: cystatin-C-like [K13899]
- 123642186: mucin-5B-like [K13908]
- MUC5AC (123642964): mucin-5AC [K13908]
- DMBT1 (123649974): deleted in malignant brain tumors 1 protein [K13912]
- LYZ (123639531): lysozyme C [K13915; EC 3.2.1.17]
- CAMP (123623322): cathelicidin antimicrobial peptide [K13916]
- BST1 (123637314): ADP-ribosyl cyclase/cyclic ADP-ribose hydrolase 2 [K18152; EC 3.2.2.6, 2.4.99.20]
- PRKG2 (123627373): cGMP-dependent protein kinase 2 isoform X1 [K19477; EC 2.7.11.12]
- PRKCB (123632490): protein kinase C beta type isoform X1 [K19662; EC 2.7.11.13]
- PRKCG (123624654): LOW QUALITY PROTEIN: protein kinase C gamma type [K19663; EC 2.7.11.13]
